AGORA2 Oceanobacillus caeni HM6: Urea cycle
Organism: Oceanobacillus caeni HM6
7 reactions and 6 genes.
Reactions are grouped by the subsystem they have in other AGORA2 strains.

reaction | equation | compartment | EC | gene rule | PMID
ACGS: N-acetylglutamate synthase | Acetyl-CoA + L-glutamate → N-acetyl-L-glutamate(2-) + Coenzyme A + proton | cytoplasm | 2.3.1.1 | AFL42_RS03600 or AFL42_RS00620 | -
ACODAr: Acetylornithine deacetylase, reversible | N(2)-acetyl-L-ornithine + Water ⇌ Acetate + Ornithine | cytoplasm | 3.5.1.14, 3.5.1.16 | AFL42_RS05500 | -
OCBT: ornithine carbamoyltransferase | Carbamoyl phosphate + Ornithine ⇌ L-citrulline + proton + hydrogenphosphate | cytoplasm | 2.1.3.3 | AFL42_RS09270 | -
ORNDC: Ornithine Decarboxylase | proton + Ornithine → Carbon dioxide + Putrescine | cytoplasm | 4.1.1.17 | - | -
SPMS: Spermidine Synthase | S-Adenosylmethioninamine + Putrescine → 5-Methylthioadenosine + proton + Spermidine | cytoplasm | 2.5.1.16 | AFL42_RS13035 | -
AGPR: N-acetyl-g-glutamyl-phosphate reductase | 2-acetamido-5-oxopentanoate + Nicotinamide adenine dinucleotide phosphate + hydrogenphosphate ⇌ N-acetyl-L-gamma-glutamyl phosphate(3-) + proton + Nicotinamide adenine dinucleotide phosphate - reduced | cytoplasm | 1.2.1.38 | AFL42_RS00625 | -
G5SADs: L-Glutamate 5-Semialdehyde Dehydratase (Spontaneous) | L-Glutamate 5-semialdehyde → 1-Pyrroline-5-carboxylate + Water + proton | cytoplasm | - | - | -